Path2Models BMID000000141079: Cyanoamino acid metabolism
Organism: Methanocella paludicola (strain DSM 17711 / JCM 13418 / NBRC 101707 / SANAE)
8 reactions and 6 genes.
The model assigns no subsystems; reactions are grouped by the KEGG pathway of their KEGG reaction, so a group may be only a fragment of its pathway. Arrows are two-way because the pipeline did not curate directions.

reaction | equation | compartment | EC | gene rule | PMID
MNXR2619_i: 5,10-Methylenetetrahydrofolate:glycine hydroxymethyltransferase | (6R)-5,10-methylenetetrahydrofolate + H2O + glycine ⇌ L-serine + (6S)-5,6,7,8-tetrahydrofolate | intracellular | 2.1.2.1 | glyA or MetaCyc_GI7G_305_MONOMER | -
MNXR22682_i: RXN-5341.c | H2O + linamarin ⇌ beta-D-glucose + 2-hydroxy-2-methylpropanenitrile | intracellular | 3.2.1.21 | MCP_RS06630 or MetaCyc_GI7G_1336_MONOMER | -
MNXR23958_i: RXN-9674.c | beta-D-glucose + (2R)-2-hydroxy-2-methylbutanenitrile ⇌ lotaustralin + H2O | intracellular | 3.2.1.21 | MCP_RS06630 or MetaCyc_GI7G_1336_MONOMER | -
MNXR12066_i: RXN-9588.c | H2O + dhurrin ⇌ beta-D-glucose + (S)-4-hydroxymandelonitrile | intracellular | 3.2.1.-, 3.2.1.21 | MCP_RS06630 | -
MNXR8496_i: amygdalin beta-glucosidase | H2O + (R)-amygdalin ⇌ (R)-prunasin + D-glucopyranose | intracellular | 3.2.1.117, 3.2.1.21 | MCP_RS06630 | -
MNXR8497_i: (R)-Prunasin beta-D-glucohydrolase | H2O + (R)-prunasin ⇌ mandelonitrile + D-glucopyranose | intracellular | 3.2.1.118, 3.2.1.21 | MCP_RS06630 | -
MNXR844_i: L-aspartate:ammonia ligase (AMP-forming) | H(+) + diphosphate(3-) + AMP + L-asparagine zwitterion ⇌ NH4(+) + ATP + L-aspartate(1-) | intracellular | 6.3.1.1, 6.3.5.4 | MCP_RS12340 or MetaCyc_GI7G_2491_MONOMER | -
MNXR842_i: L-Asparagine amidohydrolase | NH4(+) + L-aspartate(1-) ⇌ L-asparagine zwitterion + H2O | intracellular | 3.5.1.1, 3.5.1.38, 3.5.5.4 | MCP_RS12340 | -

Genes: glyA, MetaCyc_GI7G_305_MONOMER, MCP_RS06630, MetaCyc_GI7G_1336_MONOMER, MCP_RS12340, MetaCyc_GI7G_2491_MONOMER